Organism: Ananas comosus
Source: MapMan bin assignment (PLAZA 5.0)

Genes assigned to this bin (6):
Aco013713, Aco019830, Aco024090, LOC109723477, LOC109724304, LOC109727730

MapMan bin: RNA processing > RNA modification > pseudouridylation > dual-specificity tRNA/rRNA pseudouridine synthase (RluA)
Identifier: 16.5.3.4
Parent bin: RNA processing > RNA modification > pseudouridylation
